One subsystem of Path2Models BMID000000140942, a genome-scale metabolic model of Ostreococcus tauri: 3 reactions and 5 genes.
The model assigns no subsystems; reactions are grouped by the KEGG pathway of their KEGG reaction, so a group may be only a fragment of its pathway. Arrows are two-way because the pipeline did not curate directions.

1. O-Phospho-4-hydroxy-L-threonine phospho-lyase (adding water), EC 4.2.3.1
   H2O + 4-(phosphonooxy)-L-threonine ⇌ 4-hydroxy-L-threonine + phosphate  (intracellular)
   Genes: OT_ostta04g01500 [Ot04g01610] or OT_ostta06g03930 [Ot06g04190]

2. O-Phospho-4-hydroxy-L-threonine:2-oxoglutarate aminotransferase, EC 2.6.1.52
   2-oxoglutarate + 4-(phosphonooxy)-L-threonine ⇌ (R)-3-hydroxy-2-oxo-4-(phosphonatoooxy)butanoate + L-glutamate  (intracellular)
   Genes: OT_ostta03g03260 [Ot03g03290]

3. Pyridoxal 5-phosphate synthase, EC 4.3.3.6
   H(+) + pyridoxal 5'-phosphate + 3 H2O + L-glutamate + phosphate ⇌ D-ribulose 5-phosphate(2-) + L-glutamine zwitterion + D-glyceraldehyde 3-phosphate  (intracellular)
   Genes: OT_ostta17g02360 [Ot17g02660] or OT_ostta03g00220 [Ot03g00210]

Genes: OT_ostta17g02360, OT_ostta03g00220, OT_ostta04g01500, OT_ostta06g03930, OT_ostta03g03260

Subsystem: Vitamin B6 metabolism